A KEGG organism pathway
Organism: Megamonas hypermegale (Prokaryotes > Bacteria > other Bacillota > Megamonas)
The steps and any description are KEGG's general ones. This genome's genes are matched to them by orthology.

[Reaction sequence 1 (genes listed for only part of it)]
1. D-Glucose 1-phosphate => ADP-glucose. ATP + D-Glucose 1-phosphate <=> Diphosphate + ADP-glucose (R00948, EC 2.7.7.27). Catalysed by glucose-1-phosphate adenylyltransferase: MHY_02370, MHY_02380.
2. ADP-glucose => Amylose. Reaction R02421. No gene is listed for this step.
3. Amylose <=> Starch (R02110, EC 2.4.1.18). Catalysed by 1,4-alpha-glucan branching enzyme: MHY_02330.
4. Starch => Maltodextrin. Starch + n H2O <=> (n+1) Maltodextrin (R11261, EC 3.2.1.68). Catalysed by isoamylase: MHY_06720.
5. Maltodextrin <=> 1-alpha-D-[(1->4)-alpha-D-Glucosyl](n-1)-alpha-D-glucopyranoside. Reaction R01824. No gene is listed for this step.
6. 1-alpha-D-[(1->4)-alpha-D-Glucosyl](n-1)-alpha-D-glucopyranoside => alpha,alpha-Trehalose. Reaction R11256. No gene is listed for this step.

[Further reactions]
D-Glucose 1-phosphate => UDP-glucose. UTP + D-Glucose 1-phosphate <=> Diphosphate + UDP-glucose (R00289, EC 2.7.7.9). Catalysed by UTP--glucose-1-phosphate uridylyltransferase: MHY_02420.
Starch => D-Glucose 1-phosphate. Starch + Orthophosphate <=> Amylose + D-Glucose 1-phosphate (R02111, EC 2.4.1.1). Catalysed by glycogen phosphorylase: MHY_25850.
D-Glucose => D-Glucose 6-phosphate. ATP + D-Glucose <=> ADP + D-Glucose 6-phosphate (R00299, EC 2.7.1.1). Catalysed by hexokinase: MHY_04720.
D-Glucose 6-phosphate <=> D-Fructose 6-phosphate (R00771, EC 5.3.1.9). Catalysed by glucose-6-phosphate isomerase: MHY_01310.
alpha,alpha'-Trehalose 6-phosphate => D-Glucose + D-Glucose 6-phosphate. H2O + alpha,alpha'-Trehalose 6-phosphate <=> D-Glucose + D-Glucose 6-phosphate (R00837, EC 3.2.1.122). Catalysed by maltose-6'-phosphate glucosidase: MHY_25770.
alpha,alpha-Trehalose => alpha,alpha'-Trehalose 6-phosphate. alpha,alpha-Trehalose + Protein N(pi)-phospho-L-histidine <=> alpha,alpha'-Trehalose 6-phosphate + Protein histidine (R02780, EC 2.7.1.201). Catalysed by sugar PTS system EIIA component: MHY_23680.
Cellobiose => 6-Phospho-beta-D-glucosyl-(1,4)-D-glucose. Protein N(pi)-phospho-L-histidine + Cellobiose <=> Protein histidine + 6-Phospho-beta-D-glucosyl-(1,4)-D-glucose (R11172, EC 2.7.1.205). Catalysed by cellobiose PTS system EIIA component: MHY_19950; cellobiose PTS system EIIB component: MHY_19960.
Cellulose => Cellodextrin. Cellulose + H2O <=> Cellulose + Cellodextrin (R11307, EC 3.2.1.4). Catalysed by endoglucanase: MHY_19910.
Cellodextrin <=> Cellobiose (R11308, EC 3.2.1.4). Catalysed by endoglucanase: MHY_19910.
Maltose => D-Glucose. Maltose + H2O <=> 2 D-Glucose (R00028, EC 3.2.1.20). Catalysed by alpha-glucosidase: MHY_03380.
Maltose => Maltose 6'-phosphate. Protein N(pi)-phospho-L-histidine + Maltose <=> Protein histidine + Maltose 6'-phosphate (R04111, EC 2.7.1.208). Catalysed by alpha-glucoside PTS system EIICB component: MHY_25800; sugar PTS system EIIA component: MHY_23680.
Maltose 6'-phosphate => D-Glucose + D-Glucose 6-phosphate. H2O + Maltose 6'-phosphate <=> D-Glucose + D-Glucose 6-phosphate (R00838, EC 3.2.1.122). Catalysed by maltose-6'-phosphate glucosidase: MHY_25770.
Sucrose => D-Glucose + D-Fructose. Sucrose + H2O <=> D-Fructose + D-Glucose (R00801, EC 3.2.1.20). Catalysed by alpha-glucosidase: MHY_03380.
D-Fructose => D-Fructose 6-phosphate. ATP + D-Fructose <=> ADP + D-Fructose 6-phosphate (R00760, EC 2.7.1.1). Catalysed by hexokinase: MHY_04720.
Sucrose => Sucrose 6-phosphate. Sucrose + Protein N(pi)-phospho-L-histidine <=> Sucrose 6-phosphate + Protein histidine (R00811, EC 2.7.1.211). Catalysed by sucrose PTS system EIIBCA or EIIBC component: MHY_15750.

Name of this pathway: Starch and sucrose metabolism - Megamonas hypermegale
KEGG pathway mhg00500
Class: Metabolism > Carbohydrate metabolism
